One subsystem of EMBL GEMs Nostoc calcicola FACHB 389, a genome-scale metabolic model of Nostoc calcicola FACHB 389: 3 reactions and 3 genes.
The model file names no subsystems; reactions are grouped by the subsystem or pathway that their identifiers have in BiGG, VMH, KEGG or MetaCyc, so a group may be only a fragment of its pathway.

1. FMN reductase  NADPH dependent
   FMN + H+ + NADPH -> NADP+ + Flavin mononucleotide reduced  (cytosol)
   Genes: WP_073640623.1

2. NADH dehydrogenase  Menaquinone 7  no proton
   H+ + NADH + Menaquinone 7 -> NAD+ + Menaquinol 7  (cytosol)
   Genes: WP_073639549.1 or WP_073642025.1

3. Nitrate reductase
   2 H+ [cytosol] + Nitrate [cytosol] + Menaquinol 7 [cytosol] -> H2O [cytosol] + Nitrite [cytosol] + 2 H+ [extracellular space] + Menaquinone 7 [cytosol]

Genes: WP_073640623.1, WP_073639549.1, WP_073642025.1

Subsystem: Membrane bioenergetics